# Quorum sensing - Gordonia jinghuaiqii
KEGG pathway gji02024
Organism: Gordonia jinghuaiqii (Prokaryotes > Bacteria > Actinomycetota > Gordonia)
Genes are placed on KEGG's reference pathway by orthology. The organism may not use every step.
Class: Cellular Processes > Cellular community - prokaryotes

Quorum sensing (QS) is a regulatory system that allows bacteria to share information about cell density and adjust gene expression accordingly. All QS bacteria produce and release chemical signal molecules called autoinducers (AIs) that increase in concentration as a function of cell density. The most commonly studied AIs belong to one of the following three categories: acylated homoserine lactones, also referred to as AI-1, used by Gram-negative bacteria; peptide signals, used by Gram-positive bacteria; and AI-2, used by both Gram-negative and Gram-positive bacteria. QS can be divided into at least 4 steps: production of AIs by the bacterial cell; release of AIs, either actively or passively, into the surrounding environment; recognition of AIs by specific receptors; and leading to changes in gene regulation once they exceed a threshold concentration. The processes controlled by QS include virulence, competence, conjugation, antibiotic production, motility, sporulation, and biofilm formation.

Genes
* H1R19_14230: anthranilate synthase component I [K01657; EC 4.1.3.27]
* H1R19_07945: 3-deoxy-7-phosphoheptulonate synthase [K01626; EC 2.5.1.54]
* H1R19_14655: 3-deoxy-7-phosphoheptulonate synthase class II [K01626; EC 2.5.1.54]
* H1R19_19465: response regulator [K07667]
* H1R19_01815: glutamate decarboxylase [K01580; EC 4.1.1.15]
* H1R19_09700: glutamate decarboxylase [K01580; EC 4.1.1.15]
* gadC (H1R19_09705): glutamate:gamma-aminobutyrate antiporter [K20265]
* H1R19_00085: ABC transporter ATP-binding protein [K02052]
* H1R19_03975: ABC transporter substrate-binding protein [K01999]
* H1R19_12280: ABC transporter substrate-binding protein [K01999]
* H1R19_13925: ABC transporter substrate-binding protein [K01999]
* H1R19_20825: ABC transporter substrate-binding protein [K01999]
* H1R19_13905: branched-chain amino acid ABC transporter permease [K01997]
* H1R19_13910: branched-chain amino acid ABC transporter permease [K01998]
* H1R19_13915: ABC transporter ATP-binding protein [K01995]
* H1R19_03985: ATP-binding cassette domain-containing protein [K01996]
* H1R19_12290: ATP-binding cassette domain-containing protein [K01996]
* H1R19_13920: ABC transporter ATP-binding protein [K01996]
* H1R19_20840: ATP-binding cassette domain-containing protein [K01996]
* H1R19_05620: AMP-binding protein [K01897; EC 6.2.1.3]
* H1R19_06290: AMP-binding protein [K01897; EC 6.2.1.3]
* H1R19_09550: long-chain fatty acid--CoA ligase [K01897; EC 6.2.1.3]
* H1R19_14700: long-chain fatty acid--CoA ligase [K01897; EC 6.2.1.3]
* H1R19_14870: AMP-binding protein [K01897; EC 6.2.1.3]
* H1R19_14880: AMP-binding protein [K01897; EC 6.2.1.3]
* H1R19_19860: AMP-binding protein [K01897; EC 6.2.1.3]
* H1R19_02200: Crp/Fnr family transcriptional regulator [K10914]
* ribD (H1R19_11370): bifunctional diaminohydroxyphosphoribosylaminopyrimidine deaminase/5-amino-6-(5-phosphoribosylamino)uracil reductase RibD [K11752; EC 3.5.4.26, 1.1.1.193]
* H1R19_01765: ABC transporter substrate-binding protein [K02035]
* H1R19_11135: ABC transporter substrate-binding protein [K02035]
* H1R19_21420: ABC transporter substrate-binding protein [K02035]
* H1R19_22050: ABC transporter substrate-binding protein [K02035]
* H1R19_01770: ABC transporter permease [K02033]
* H1R19_21415: ABC transporter permease [K02033]
* H1R19_22060: ABC transporter permease [K02033]
* H1R19_01775: dipeptide/oligopeptide/nickel ABC transporter permease/ATP-binding protein [K02031]
* H1R19_21410: ABC transporter permease [K02034]
* H1R19_22055: ABC transporter permease [K02034]
* H1R19_21405: ABC transporter ATP-binding protein [K02031]
* H1R19_22045: ABC transporter ATP-binding protein [K02031]
* H1R19_01780: ABC transporter ATP-binding protein [K02032]
* yidC (H1R19_23070): membrane protein insertase YidC [K03217]
* secE (H1R19_04965): preprotein translocase subunit SecE [K03073]
* secG (H1R19_11430): preprotein translocase subunit SecG [K03075]
* secY (H1R19_17510): preprotein translocase subunit SecY [K03076]
* yajC (H1R19_11120): preprotein translocase subunit YajC [K03210]
* secA2 (H1R19_13320): accessory Sec system translocase SecA2 [K03070; EC 7.4.2.8]
* secA (H1R19_17230): preprotein translocase subunit SecA [K03070; EC 7.4.2.8]
* ftsY (H1R19_09990): signal recognition particle-docking protein FtsY [K03110]
* ffh (H1R19_10010): signal recognition particle protein [K03106; EC 3.6.5.4]
